L-homocysteine biosynthesis in Polymorphum gilvum SL003B-26A1

Class: Amino-acid biosynthesis. Proteins placed by automatic annotation (unreviewed entries).

Sub-pathway: L-homocysteine from S-adenosyl-L-homocysteine
Step 1 of 1: adenosylhomocysteinase (EC 3.13.2.1). Genes: ahcY (SL003B_4201, F2IVA0)
  S-adenosyl-L-homocysteine + H2O = L-homocysteine + adenosine [RHEA:21708]
